MapMan bin: Cell wall organisation > cellulose > cellulose-hemicellulose network assembly > regulatory protein (COB)
Species: Capsicum annuum
Database: MapMan bin assignment (PLAZA 5.0)
Identifier: 21.1.2.2
Parent bin: Cell wall organisation > cellulose > cellulose-hemicellulose network assembly

Genes assigned to this bin (22):
CAN.G1228.1 CAN.G497.83 CAN.G419.25 CAN.G427.2 CAN.G93.53 CAN.G10.15 CAN.G337.96 CAN.G588.17 CAN.G798.35 CAN.G668.34 CAN.G569.28 CAN.G14.3 CAN.G1110.5 CAN.G1228.2 CAN.G1228.3 CAN.G663.1 CAN.G497.84 CAN.G143.36 CAN.G181.46 CAN.G135.20 CAN.G1592.1 CAN.G798.37
